Tetrahydrofolate interconversion in Leptobrachium leishanense

Class: One-carbon metabolism. Proteins placed by automatic annotation (unreviewed entries).

Member: glycine hydroxymethyltransferase (EC 2.1.2.1). Genes: SHMT2 (A0A8C5MTH8), SHMT1 (A0A8C5R975)
  (6R)-5,10-methylene-5,6,7,8-tetrahydrofolate + glycine + H2O = (6S)-5,6,7,8-tetrahydrofolate + L-serine [RHEA:15481]
Member: methylenetetrahydrofolate reductase (NADPH) (EC 1.5.1.53); methylenetetrahydrofolate reductase [NAD(P)H] (EC 1.5.1.20). Genes: MTHFR (A0A8C5QIR5)
  (6S)-5-methyl-5,6,7,8-tetrahydrofolate + NADP(+) = (6R)-5,10-methylene-5,6,7,8-tetrahydrofolate + NADPH + H(+) [RHEA:19817]
Member: methenyltetrahydrofolate cyclohydrolase (EC 3.5.4.9); formate--tetrahydrofolate ligase (EC 6.3.4.3). Genes: ENSLLEG00000009437.1 (A0A8C5MJK2)
  (6R)-5,10-methenyltetrahydrofolate + H2O = (6R)-10-formyltetrahydrofolate + H(+) [RHEA:23700]
  (6S)-5,6,7,8-tetrahydrofolate + formate + ATP = (6R)-10-formyltetrahydrofolate + ADP + phosphate [RHEA:20221]
Other members. Genes: MTHFD1L (A0A8C5R0E4)
